One subsystem of EMBL GEMs Acidocella facilis ATCC 35904, a genome-scale metabolic model of Acidocella facilis ATCC 35904: 7 reactions and 11 genes.
The model file names no subsystems; reactions are grouped by the subsystem or pathway that their identifiers have in BiGG, VMH, KEGG or MetaCyc, so a group may be only a fragment of its pathway.

reaction | equation | compartment | EC | gene rule | PMID
Alanine racemase | L-Alanine ⇌ D-Alanine | cytosol | 5.1.1.1 | WP_026439650.1 or WP_026440493.1 | -
D-Amino acid dehydrogenase | D-Alanine + FAD + H2O → FADH2 + Ammonium + Pyruvate | cytosol | 1.4.99.1 | WP_026440494.1 | -
L-alanine transaminase | 2-Oxoglutarate + L-Alanine ⇌ L-Glutamate + Pyruvate | cytosol | 2.6.1.2 | WP_008495099.1 or WP_026439389.1 | -
Aspartate transaminase | 2-Oxoglutarate + L-Aspartate ⇌ L-Glutamate + Oxaloacetate | cytosol | 2.6.1.1 | WP_026438895.1 or WP_026440310.1 or WP_081822113.1 | -
L-asparaginase | L-Asparagine + H2O → L-Aspartate + Ammonium | cytosol | 3.5.1.38 | WP_026439608.1 | -
L-aspartate oxidase | L-Aspartate + H2O + O2 → Hydrogen peroxide + Ammonium + Oxaloacetate | cytosol | 1.4.3.2 | WP_035178768.1 | -
L-aspartase | L-Aspartate → Fumarate + Ammonium | cytosol | 4.3.1.1 | WP_026439606.1 | -

Subsystem: Alanine and Aspartate Metabolism